Nutrient uptake > sulfur assimilation > sulfate assimilation > adenosine phosphosulfate kinase (APK)
Trochodendron aralioides, MapMan bin assignment (PLAZA 5.0)

Identifier: 25.2.1.2
Parent bin: Nutrient uptake > sulfur assimilation > sulfate assimilation

Genes assigned to this bin (3):
- TAR381G1562
- TAR623G1634
- TAR628G0218
